# RASSF4
Organism: Homo sapiens
Evidence: text mining, prediction, high-throughput screens or automatic expansion of pathway diagrams; not curated as such by hand
Identifier: Q9H2L5
Protein name: Ras association domain-containing protein 4

Text-mined or predicted regulation:
1. E2F4 (Transcription factor E2F4) regulates transcription of RASSF4 [HTRIdb, PAZAR, DoRothEA confidence D; PMID 17531812]
2. Transcription factors without a cited paper, each regulates transcription of RASSF4: ARID2, BHLHE40, FOXJ2, HNF4G, NFKB1, NR2F6, PAX5, PRDM14, RELB, TCF3, ZEB1, ZNF175, ZNF639 [ReMap, DoRothEA confidence D]; CEBPA, CTCF, EGR1, ESR1, ETS1, FOXA1, HNF4A, RUNX1 [PAZAR, DoRothEA confidence D]; EP300, SP1 [ENCODE-distal]; NR3C1 [ENCODE-proximal]; STAT1 [PAZAR, ReMap, DoRothEA confidence B]; TFAP2C [JASPAR, PAZAR, DoRothEA confidence C]